# Porphyrin metabolism - Candidatus Fukatsuia symbiotica
KEGG pathway fsm00860
Organism: Candidatus Fukatsuia symbiotica (Prokaryotes > Bacteria > Enterobacteria > Fukatsuia)
Derived from the reference map by orthology, which does not show that the pathway is active here.
Class: Metabolism > Metabolism of cofactors and vitamins

[Heme biosynthesis, plants and bacteria, glutamate => heme (module M00121, partly present)]
1) L-Glutamate => L-Glutamyl-tRNA(Glu). tRNA(Glu) + L-Glutamate + ATP <=> L-Glutamyl-tRNA(Glu) + Diphosphate + AMP (R05578, EC 6.1.1.17). Catalysed by glutamyl-tRNA synthetase: CCS41_05750.
2) L-Glutamyl-tRNA(Glu) => (S)-4-Amino-5-oxopentanoate. L-Glutamyl-tRNA(Glu) + NADPH + H+ <=> (S)-4-Amino-5-oxopentanoate + tRNA(Glu) + NADP+ (R04109, EC 1.2.1.70). Catalysed by glutamyl-tRNA reductase: CCS41_07730.
3) (S)-4-Amino-5-oxopentanoate => 5-Aminolevulinate. Reaction R02272. No gene is listed for this step.
4) 5-Aminolevulinate => Porphobilinogen. 2 5-Aminolevulinate <=> Porphobilinogen + 2 H2O (R00036, EC 4.2.1.24). Catalysed by porphobilinogen synthase: CCS41_00470.
5) Porphobilinogen => Hydroxymethylbilane. 4 Porphobilinogen + H2O <=> Hydroxymethylbilane + 4 Ammonia (R00084, EC 2.5.1.61). Catalysed by hydroxymethylbilane synthase: CCS41_09125.
6) Hydroxymethylbilane => Uroporphyrinogen III. Hydroxymethylbilane <=> Uroporphyrinogen III + H2O (R03165, EC 4.2.1.75). Catalysed by uroporphyrinogen-III synthase: CCS41_09130.
7) Uroporphyrinogen III => Coproporphyrinogen III. Uroporphyrinogen III <=> Coproporphyrinogen III + 4 CO2 (R03197, EC 4.1.1.37). Catalysed by uroporphyrinogen decarboxylase: CCS41_10275.
8) Coproporphyrinogen III => Protoporphyrinogen IX. Coproporphyrinogen III + Oxygen <=> Protoporphyrinogen IX + 2 CO2 + 2 H2O (R03220, EC 1.3.3.3). Catalysed by coproporphyrinogen III oxidase: CCS41_05665.
9) Protoporphyrinogen IX => Protoporphyrin. Protoporphyrinogen IX + 3 Quinone <=> Protoporphyrin + 3 Hydroquinone (R09489, EC 1.3.5.3). Catalysed by menaquinone-dependent protoporphyrinogen oxidase: CCS41_13215.
10) Protoporphyrin => Heme. Protoporphyrin + Fe2+ <=> Heme + 2 H+ (R00310, EC 4.98.1.1). Catalysed by protoporphyrin/coproporphyrin ferrochelatase: CCS41_00860.

[Further reactions]
  Coproporphyrin III => Fe-coproporphyrin III. Fe-coproporphyrin III + 2 H+ <=> Coproporphyrin III + Fe2+ (R11329, EC 4.99.1.9). Catalysed by protoporphyrin/coproporphyrin ferrochelatase: CCS41_00860.
  Uroporphyrinogen I => Coproporphyrinogen I. Uroporphyrinogen I <=> Coproporphyrinogen I + 4 CO2 (R04972, EC 4.1.1.37). Catalysed by uroporphyrinogen decarboxylase: CCS41_10275.
  Heme => Heme O. Heme + H2O + trans,trans-Farnesyl diphosphate <=> Heme O + Diphosphate (R07411, EC 2.5.1.141). Catalysed by heme o synthase: CCS41_01370.
